Organism: Gossypium hirsutum
Source: MapMan bin assignment (PLAZA 5.0)

Genes assigned to this bin (2):
- Gohir.A09G185000
- Gohir.D09G179900

MapMan bin: RNA processing > organelle machinery > RNA modification > C-to-U RNA editing > RNA editing co-factor (WTG1)
Identifier: 16.11.3.3.5
Parent bin: RNA processing > organelle machinery > RNA modification > C-to-U RNA editing
